Organism: Clostridium cylindrosporum DSM 605. Proteins placed by automatic annotation (unreviewed entries).

Sub-pathway: FAD from FMN
Step 1 of 1: FAD synthase (EC 2.7.7.2); riboflavin kinase (EC 2.7.1.26). Genes: ribC (CLCY_7c01070, A0A0J8DAK3)
  FMN + ATP + H(+) = FAD + diphosphate [RHEA:17237]
  riboflavin + ATP = FMN + ADP + H(+) [RHEA:14357]

Pathway: FAD biosynthesis (cofactor biosynthesis) in Clostridium cylindrosporum DSM 605.
